Transport, Outer Membrane Porin in Planifilum fulgidum DSM 44945
Subsystem of EMBL GEMs Planifilum fulgidum DSM 44945, a genome-scale metabolic model of Planifilum fulgidum DSM 44945. It holds 102 reactions and 4 genes.
The model file names no subsystems; reactions are grouped by the subsystem or pathway that their identifiers have in BiGG, VMH, KEGG or MetaCyc, so a group may be only a fragment of its pathway.

1. 3 hydroxyphenylacetic acid transport via diffusion extracellular to periplasm
   3 Hydroxyphenylacetic acid [extracellular space] <=> 3 Hydroxyphenylacetic acid [periplasm]
   Genes: WP_092035359.1

2. LalaDgluMdapDala (pentapeptide) transport via diffusion (extracellular to periplasm)
   L-alanine-D-glutamate-meso-2,6-diaminoheptanedioate-D-alanine [extracellular space] <=> L-alanine-D-glutamate-meso-2,6-diaminoheptanedioate-D-alanine [periplasm]

3. Acetoacetate transport via diffusion (extracellular to periplasm)
   Acetoacetate [extracellular space] <=> Acetoacetate [periplasm]

4. N-Acetyl-D-glucosamine transport via diffusion (extracellular to periplasm)
   N-Acetyl-D-glucosamine [extracellular space] <=> N-Acetyl-D-glucosamine [periplasm]

5. Acetate transport via diffusion (extracellular to periplasm)
   Acetate [extracellular space] <=> Acetate [periplasm]
   Genes: WP_092039127.1 or WP_092039484.1

6. D-alanyl-D-alanine (DalaDala) transport via diffusion (extracellular to periplasm)
   D-Alanyl-D-alanine [extracellular space] <=> D-Alanyl-D-alanine [periplasm]

7. AMP transport via diffusion (extracellular to periplasm)
   AMP [extracellular space] <=> AMP [periplasm]

8. GlcNAc-anhMurNAc transport via diffusion (extracellular to periplasm)
   N-Acetyl-D-glucosamine(anhydrous)N-Acetylmuramic acid [extracellular space] <=> N-Acetyl-D-glucosamine(anhydrous)N-Acetylmuramic acid [periplasm]

9. L-arginine transport via diffusion (extracellular to periplasm)
   L-Arginine [extracellular space] <=> L-Arginine [periplasm]

10. L-aspartate transport via diffusion (extracellular to periplasm)
   L-Aspartate [extracellular space] <=> L-Aspartate [periplasm]

11. Butanesulfonate transport via diffusion (extracellular to periplasm)
   Butanesulfonate [extracellular space] <=> Butanesulfonate [periplasm]
   Genes: WP_092039127.1 or WP_092039484.1

12. Butyrate transport via diffusion (extracellular to periplasm)
   Butyrate (n-C4:0) [extracellular space] <=> Butyrate (n-C4:0) [periplasm]
   Genes: WP_092039127.1 or WP_092039484.1

13. Calcium (Ca+2) transport via diffusion (extracellular to periplasm), EC 3.6.3.8
   Calcium [extracellular space] <=> Calcium [periplasm]
   Genes: WP_092039127.1 or WP_092039484.1

14. Cadmium (Cd+2) transport via diffusion (extracellular to periplasm)
   Cadmium [extracellular space] <=> Cadmium [periplasm]
   Genes: WP_092039127.1 or WP_092039484.1

15. Citrate transport via diffusion (extracellular to periplasm)
   Citrate [extracellular space] <=> Citrate [periplasm]

16. Cellobiose transport transport via diffusion extracellular to periplasm
   Cellobiose [extracellular space] <=> Cellobiose [periplasm]
   Genes: WP_092035359.1

17. Cellobiose transport via permease
   Cellobiose [periplasm] => Cellobiose [cytosol]

18. Chloride (Cl-1) transport via diffusion (extracellular to periplasm)
   Chloride [extracellular space] <=> Chloride [periplasm]
   Genes: WP_092039127.1 or WP_092039484.1

19. CMP transport via diffusion (extracellular to periplasm)
   CMP [extracellular space] <=> CMP [periplasm]

20. CO2 transport via diffusion (extracellular to periplasm)
   CO2 [extracellular space] <=> CO2 [periplasm]
   Genes: WP_092039127.1 or WP_092039484.1

21. Cobalt (Co+2) transport via diffusion (extracellular to periplasm)
   Co2+ [extracellular space] <=> Co2+ [periplasm]
   Genes: WP_092039127.1 or WP_092039484.1

22. L-carnitine transport via diffusion (extracellular to periplasm)
   L-Carnitine [extracellular space] <=> L-Carnitine [periplasm]

23. Copper (Cu+2) transport via diffusion (extracellular to periplasm)
   Cu2+ [extracellular space] <=> Cu2+ [periplasm]
   Genes: WP_092039127.1 or WP_092039484.1

24. Copper (Cu+1) transport via diffusion (extracellular to periplasm)
   Cu+ [extracellular space] <=> Cu+ [periplasm]
   Genes: WP_092039127.1 or WP_092039484.1

25. D-Alanine transport via diffusion (extracellular to periplasm)
   D-Alanine [extracellular space] <=> D-Alanine [periplasm]

26. DAMP transport via diffusion (extracellular to periplasm)
   DAMP [extracellular space] <=> DAMP [periplasm]

27. D-arabinose transport via diffusion (extracellular to periplasm)
   D Arabinose [extracellular space] <=> D Arabinose [periplasm]
   Genes: WP_092035359.1

28. Decanoate transport via diffusion (extracellular to periplasm)
   Decanoate (n-C10:0) [extracellular space] <=> Decanoate (n-C10:0) [periplasm]

29. DCMP transport via diffusion (extracellular to periplasm)
   DCMP [extracellular space] <=> DCMP [periplasm]

30. DGMP transport via diffusion (extracellular to periplasm)
   DGMP [extracellular space] <=> DGMP [periplasm]

31. Deoxyguanosine transport via diffusion (extracellular to periplasm)
   Deoxyguanosine [extracellular space] <=> Deoxyguanosine [periplasm]

32. DTMP transport via diffusion (extracellular to periplasm)
   DTMP [extracellular space] <=> DTMP [periplasm]

33. Ethanesulfonate transport via diffusion (extracellular to periplasm)
   Ethanesulfonate [extracellular space] <=> Ethanesulfonate [periplasm]
   Genes: WP_092039127.1 or WP_092039484.1

34. Ethanol transport via diffusion (extracellular to periplasm)
   Ethanol [extracellular space] <=> Ethanol [periplasm]
   Genes: WP_092039127.1 or WP_092039484.1

35. Iron (II) transport via diffusion (extracellular to periplasm)
   Fe2+ [extracellular space] <=> Fe2+ [periplasm]
   Genes: WP_092039127.1 or WP_092039484.1

36. Iron (III) transport via diffusion (extracellular to periplasm)
   Fe3+ [extracellular space] <=> Fe3+ [periplasm]
   Genes: WP_092039127.1 or WP_092039484.1

37. Formate transport via diffusion (extracellular to periplasm)
   Formate [extracellular space] <=> Formate [periplasm]
   Genes: WP_092039127.1 or WP_092039484.1

38. Fumarate transport via diffusion (extracellular to periplasm)
   Fumarate [extracellular space] <=> Fumarate [periplasm]

39. Glycero-3-phosphoethanolamine transport via diffusion (extracellular to periplasm)
   Sn-Glycero-3-phosphoethanolamine [extracellular space] <=> Sn-Glycero-3-phosphoethanolamine [periplasm]

40. Glycerophoglycerol transport via diffusion (extracellular to periplasm)
   Glycerophosphoglycerol [extracellular space] <=> Glycerophosphoglycerol [periplasm]

41. D-galactose transport via diffusion (extracellular to periplasm)
   D-Galactose [extracellular space] <=> D-Galactose [periplasm]

42. D-galacturonate transport via diffusion (extracellular to periplasm)
   D-Galacturonate [extracellular space] <=> D-Galacturonate [periplasm]
   Genes: WP_092039127.1 or WP_092039484.1

43. Glucose transport via diffusion (extracellular to periplasm)
   D-Glucose [extracellular space] <=> D-Glucose [periplasm]

44. D-glucuronat transport via diffusion (extracellular to periplasm)
   D-Glucuronate [extracellular space] <=> D-Glucuronate [periplasm]
   Genes: WP_092039127.1 or WP_092039484.1

45. Glycine betaine transport via diffusion (extracellular to periplasm)
   Glycine betaine [extracellular space] <=> Glycine betaine [periplasm]

46. Glycerol transport via diffusion (extracellular to periplasm)
   Glycerol [extracellular space] <=> Glycerol [periplasm]
   Genes: WP_092039127.1 or WP_092039484.1

47. GMP transport via diffusion (extracellular to periplasm)
   GMP [extracellular space] <=> GMP [periplasm]

48. Guanosine transport via diffusion (extracellular to periplasm)
   Guanosine [extracellular space] <=> Guanosine [periplasm]

49. H2O transport via diffusion (extracellular to periplasm)
   H2O [extracellular space] <=> H2O [periplasm]
   Genes: WP_092039127.1 or WP_092039484.1 (can also be spontaneous)

50. H2s transport via diffusion (extracellular to periplasm)
   Hydrogen sulfide [extracellular space] <=> Hydrogen sulfide [periplasm]

51. Hydrogen transport via diffusion (extracellular to periplasm)
   H2 [extracellular space] <=> H2 [periplasm]
   Genes: WP_092039127.1 or WP_092039484.1

52. L-histidine transport via diffusion (extracellular to periplasm)
   L-Histidine [extracellular space] <=> L-Histidine [periplasm]

53. 3-(3-hydroxyphenyl)propionate transport via diffusion (extracellular to periplasm)
   3-(3-hydroxy-phenyl)propionate [extracellular space] <=> 3-(3-hydroxy-phenyl)propionate [periplasm]

54. Proton transport via diffusion (extracellular to periplasm)
   H+ [extracellular space] <=> H+ [periplasm]
   Genes: WP_092039127.1 or WP_092039484.1

55. Hypoxanthine transport via diffusion (extracellular to periplasm)
   Hypoxanthine [extracellular space] <=> Hypoxanthine [periplasm]
   Genes: WP_092039127.1 or WP_092039484.1

56. L-idonate transport via diffusion (extracellular to periplasm)
   L-Idonate [extracellular space] <=> L-Idonate [periplasm]

57. L-isoleucine transport via diffusion (extracellular to periplasm)
   L-Isoleucine [extracellular space] <=> L-Isoleucine [periplasm]
   Genes: WP_092039127.1 or WP_092039484.1

58. IMP transport via diffusion (extracellular to periplasm)
   IMP [extracellular space] <=> IMP [periplasm]

59. Isethionate transport via diffusion (extracellular to periplasm)
   Isethionic acid [extracellular space] <=> Isethionic acid [periplasm]
   Genes: WP_092039127.1 or WP_092039484.1

60. Potassium transport via diffusion (extracellular to periplasm)
   Potassium [extracellular space] <=> Potassium [periplasm]
   Genes: WP_092039127.1 or WP_092039484.1

61. Lactose transport via diffusion (extracellular to periplasm)
   Lactose [extracellular space] <=> Lactose [periplasm]

62. L-leucine transport via diffusion (extracellular to periplasm)
   L-Leucine [extracellular space] <=> L-Leucine [periplasm]
   Genes: WP_092039127.1 or WP_092039484.1

63. L-lysine transport via diffusion (extracellular to periplasm)
   L-Lysine [extracellular space] <=> L-Lysine [periplasm]
   Genes: WP_092039127.1 or WP_092039484.1

64. D-Malate transport via diffusion (extracellular to periplasm)
   D-Malate [extracellular space] <=> D-Malate [periplasm]

65. 2-O-alpha-mannosyl-D-glycerate transport via diffusion (extracellular to periplasm)
   2(alpha-D-Mannosyl)-D-glycerate [extracellular space] <=> 2(alpha-D-Mannosyl)-D-glycerate [periplasm]

66. Melibiose transport via diffusion (extracellular to periplasm)
   Melibiose [extracellular space] <=> Melibiose [periplasm]

67. Methanol transport via diffusion (extracellular to periplasm)
   Methanol [extracellular space] <=> Methanol [periplasm]
   Genes: WP_092039127.1 or WP_092039484.1

68. Magnesium (Mg+2) transport via diffusion (extracellular to periplasm)
   Magnesium [extracellular space] <=> Magnesium [periplasm]
   Genes: WP_092039127.1 or WP_092039484.1

69. Manganese (Mn+2) transport via diffusion (extracellular to periplasm)
   Mn2+ [extracellular space] <=> Mn2+ [periplasm]
   Genes: WP_092039127.1 or WP_092039484.1

70. Methanesulfonate transport via diffusion (extracellular to periplasm)
   Methanesulfonate [extracellular space] <=> Methanesulfonate [periplasm]
   Genes: WP_092039127.1 or WP_092039484.1

71. Nitrious oxide transport via diffusion (extracellular to periplasm)
   Nitrous oxide [extracellular space] <=> Nitrous oxide [periplasm]

72. Sodium transport via diffusion (extracellular to periplasm)
   Sodium [extracellular space] <=> Sodium [periplasm]
   Genes: WP_092039127.1 or WP_092039484.1

73. Ammonia transport via diffusion (extracellular to periplasm)
   Ammonium [extracellular space] <=> Ammonium [periplasm]
   Genes: WP_092039127.1 or WP_092039484.1 (can also be spontaneous)

74. Nickel transport via diffusion (extracellular to periplasm)
   Nickel [extracellular space] <=> Nickel [periplasm]
   Genes: WP_092039127.1 or WP_092039484.1

75. Nitrite transport via diffusion (extracellular to periplasm)
   Nitrite [extracellular space] <=> Nitrite [periplasm]
   Genes: WP_092039127.1 or WP_092039484.1

76. Nitrate transport via diffusion (extracellular to periplasm)
   Nitrate [extracellular space] <=> Nitrate [periplasm]
   Genes: WP_092039127.1 or WP_092039484.1

77. Octanoate transport via diffusion (extracellular to periplasm)
   Octanoate (n-C8:0) [extracellular space] <=> Octanoate (n-C8:0) [periplasm]

78. Phosphate transport via diffusion (extracellular to periplasm)
   Phosphate [extracellular space] <=> Phosphate [periplasm]
   Genes: WP_092039127.1 or WP_092039484.1

79. Propionate transport via diffusion
   Propionate (n-C3:0) [extracellular space] <=> Propionate (n-C3:0) [periplasm]
   Genes: WP_092039127.1 or WP_092039484.1

80. Putrescine transport via diffusion (extracellular to periplasm)
   Putrescine [extracellular space] <=> Putrescine [periplasm]

81. Pyruvate transport via diffusion (extracellular to periplasm)
   Pyruvate [extracellular space] <=> Pyruvate [periplasm]
   Genes: WP_092039127.1 or WP_092039484.1

82. Raffinose transport transport via diffusion extracellular to periplasm
   Raffinose [extracellular space] <=> Raffinose [periplasm]
   Genes: WP_092035359.1

83. Ribose transport via diffusion (extracellular to periplasm)
   D-Ribose [extracellular space] <=> D-Ribose [periplasm]

84. Salicin transport transport via diffusion extracellular to periplasm
   Salicin [extracellular space] <=> Salicin [periplasm]
   Genes: WP_092035359.1

85. L-serine transport via diffusion (extracellular to periplasm)
   L-Serine [extracellular space] <=> L-Serine [periplasm]

86. Shikimate transport via diffusion (extracellular to periplasm)
   Shikimate [extracellular space] <=> Shikimate [periplasm]

87. Sulfite transport via diffusion (extracellular to periplasm)
   Sulfite [extracellular space] <=> Sulfite [periplasm]
   Genes: WP_092039127.1 or WP_092039484.1

88. Sulfate transport via diffusion (extracellular to periplasm)
   Sulfate [extracellular space] <=> Sulfate [periplasm]
   Genes: WP_092039127.1 or WP_092039484.1

89. Spermidine transport via diffusion (extracellular to periplasm)
   Spermidine [extracellular space] <=> Spermidine [periplasm]

90. Sucrose transport transport via diffusion (extracellular to periplasm)
   Sucrose [extracellular space] <=> Sucrose [periplasm]

91. Sucrose transport via permease
   Sucrose [periplasm] => Sucrose [cytosol]
   Genes: WP_092036525.1

92. Sulfoaceate transport via diffusion (extracellular to periplasm)
   Sulfoacetate [extracellular space] <=> Sulfoacetate [periplasm]
   Genes: WP_092039127.1 or WP_092039484.1

93. Taurine transport via diffusion (extracellular to periplasm)
   Taurine [extracellular space] <=> Taurine [periplasm]
   Genes: WP_092039127.1 or WP_092039484.1

94. L-threonine transport via diffusion (extracellular to periplasm)
   L-Threonine [extracellular space] <=> L-Threonine [periplasm]

95. Thiosulfate transport via diffusion (extracellular to periplasm)
   Thiosulfate [extracellular space] <=> Thiosulfate [periplasm]
   Genes: WP_092039127.1 or WP_092039484.1

96. UMP transport via diffusion (extracellular to periplasm)
   UMP [extracellular space] <=> UMP [periplasm]

97. L-valine transport via diffusion (extracellular to periplasm)
   L-Valine [extracellular space] <=> L-Valine [periplasm]
   Genes: WP_092039127.1 or WP_092039484.1

98. XMP transport via diffusion (extracellular to periplasm)
   Xanthosine 5'-phosphate [extracellular space] <=> Xanthosine 5'-phosphate [periplasm]

99. Xanthosine transport via diffusion (extracellular to periplasm)
   Xanthosine [extracellular space] <=> Xanthosine [periplasm]

100. D-xylose transport via diffusion (extracellular to periplasm)
   D-Xylose [extracellular space] <=> D-Xylose [periplasm]

101. L-xylulose transport via diffusion (extracellular to periplasm)
   L-Xylulose [extracellular space] <=> L-Xylulose [periplasm]

102. Zinc (Zn+2) transport via diffusion (extracellular to periplasm)
   Zinc [extracellular space] <=> Zinc [periplasm]
   Genes: WP_092039127.1 or WP_092039484.1